RNA biosynthesis > transcriptional regulation > C2C2 transcription factor superfamily > GATA trancription factor families > transcription factor (A/B-GATA)
Ananas comosus, MapMan bin assignment (PLAZA 5.0)

Identifier: 15.5.1.3.1
Parent bin: RNA biosynthesis > transcriptional regulation > C2C2 transcription factor superfamily > GATA trancription factor families

Genes assigned to this bin (12):
Aco005182, Aco005381, Aco005438, Aco005745, Aco006191, Aco011713, Aco012921, LOC109708195, LOC109715954, LOC109718611, LOC109722028, LOC109729067
